FAS signaling pathway ( CD95 ) (SMP0120963, PW122226)

Organism: Rattus norvegicus
Category: Protein

Description
Fas ligand is a transmembrane protein part of the tumor necrosis factor (TNF) family. It plays a role in inducing apoptosis and is an important regulator of the immune system. Fas ligand signals through the Fas receptor on target cells. Fas ligand binds to the receptor and forms the death-inducing signalling complex, including the Fas-associated death domain, death-domain associated protein, and caspase-10. Caspases are synthesized as inactive pro-caspases. Caspases are are proteases that cleave their substrates. Caspase-8 is an initiator caspase that is activated in response to pro-apoptotic stimulus and causes a cascade of further caspase activity by cleaving and activating effector caspases, like caspases -3 and -7. Once activated, caspases -3 and -7 cleave downstream proteins. Caspase-8 activity is regulated by CASP8 and FADD-like apoptosis regulator. Kinases activate mitogen-activated protein kinases which activate pro-apoptotic JNK activity.

Regulation
Caspase-8 (Casp8) activates (+) Caspase-3 (Casp3)
Death domain-associated protein 6 (Daxx) activates (+) Dual specificity mitogen-activated protein kinase kinase 4 + Phosphate
Mitogen-activated protein kinase kinase kinase 7 (Map3k7) activates (+) Dual specificity mitogen-activated protein kinase kinase 4 + Phosphate
Dual specificity mitogen-activated protein kinase kinase 4 + Phosphate activates (+) Mitogen-activated protein kinase 8 (Mapk8) with Phosphate
Mitogen-activated protein kinase 8 (Mapk8) with Phosphate activates (+) Transcription factor AP-1 + Phosphate (Jun)
Mitogen-activated protein kinase kinase kinase 1 (Map3k1) with phosphate activates (+) Dual specificity mitogen-activated protein kinase kinase 4 + Phosphate
ICAD, CAD Complex (Dffb) activates (+) DNA fragmentation factor subunit beta (Dffb)
Caspase-3 (Casp3) activates (+) Poly [ADP-ribose] polymerase 1 (Parp1)
Caspase-3 (Casp3) activates (+) D4-GDI
Caspase-3 (Casp3) activates (+) ICAD, CAD Complex (Dffb)
Caspase-3 (Casp3) activates (+) Spectrin alpha chain, non-erythrocytic 1 (Sptan1)
Caspase-3 (Casp3) activates (+) DNA-dependent protein kinase catalytic subunit
Caspase-7 activates (+) Mitogen-activated protein kinase kinase kinase 1 (Map3k1) with phosphate
PAK1, PAK2 complex (Pak1, Pak2) activates (+) Mitogen-activated protein kinase kinase kinase 1 (Map3k1) with phosphate
Caspase-3 (Casp3) activates (+) Retinoblastoma-associated protein (Rb1)
Caspase-3 (Casp3) activates (+) PAK1, PAK2 complex (Pak1, Pak2)
Caspase-8 (Casp8) activates (+) Caspase-7
Caspase-10 activates (+) Caspase-7
Tumor necrosis factor ligand superfamily member 6 (Faslg) activates (+) FAS-FAF-FADD-DAXX-Caspase10 complex (Fas, Fadd, Casp8, Faf1, Daxx)
Tyrosine-protein phosphatase non-receptor type 13 inhibits (-) Fas associated factor 1
Caspase-3 (Casp3) activates (+) Caspase-6 (Casp6)
Caspase-6 (Casp6) activates (+) Lamin A, Lamin b1, Lamin b2 complex (Lmnb1, Lmna)
FLICE-RIP2 Complex (Casp8, Ripk3) inhibits (-) FAS-associated death domain protein (Fadd)
Pro-Caspase-8 activates (+) Caspase-8
FLICE-RIP2 Complex (Casp8, Ripk3) inhibits (-) Caspase-8 (Casp8)
Tyrosine-protein phosphatase non-receptor type 13 inhibits (-) Caspase-8 (Casp8)

Proteins
DNA fragmentation factor subunit beta (Dffb, Q99N34); Spectrin alpha chain, non-erythrocytic 1 (Sptan1, P70477); Lamin-B1 (Lmnb1, P70615); Receptor-interacting serine/threonine-protein kinase 3 (Ripk3, B0BMV6); Prelamin-A/C (Lmna, P48679); FAS-associated factor 1 (Faf1, Q924K2); Mitogen-activated protein kinase kinase kinase 7 (Map3k7, P0C8E4); Tumor necrosis factor ligand superfamily member 6 (Faslg, P36940); Retinoblastoma-associated protein (Rb1, Q63527); Death domain-associated protein 6 (Daxx, Q8VIB2); Tumor necrosis factor receptor superfamily member 6 (Fas, Q63199); Caspase-6 (Casp6, O35397); Mitogen-activated protein kinase kinase kinase 1 (Map3k1, Q62925); Rho GDP-dissociation inhibitor 1 (Arhgdia, Q5XI73); Serine/threonine-protein kinase mTOR (Mtor, P42346); Serine/threonine-protein kinase PAK 2 (Pak2, Q9QYU0); Dual specificity mitogen-activated protein kinase kinase 7 (Map2k7, Q4KSH7); Mitogen-activated protein kinase 8 (Mapk8, P49185); Caspase-8 (Casp8, Q9JHX4); Transcription factor AP-1 (Jun, P17325); Serine/threonine-protein kinase PAK 1 (Pak1, Q62934); Tyrosine-protein phosphatase non-receptor type 20 (Ptpn20, A1L1L3); Poly [ADP-ribose] polymerase 1 (Parp1, O35937); FAS-associated death domain protein (Fadd, Q8R2E7); DNA fragmentation factor subunit alpha; Caspase-3 (Casp3, Q62993)

Metabolites
Phosphate